Dimethylallyl diphosphate biosynthesis in Algoriphagus aquimarinus

Class: Isoprenoid biosynthesis. Proteins placed by automatic annotation (unreviewed entries).

Sub-pathway: dimethylallyl diphosphate from (2E)-4-hydroxy-3-methylbutenyl diphosphate
Step 1 of 1: 4-hydroxy-3-methylbut-2-enyl diphosphate reductase (EC 1.17.7.4). Genes: ispH (SAMN04489723_11251, A0A1I1BBH9), ispH (SAMN04489723_12312, A0A1I1C7H7)
  dimethylallyl diphosphate + 2 oxidized [2Fe-2S]-[ferredoxin] + H2O = (2E)-4-hydroxy-3-methylbut-2-enyl diphosphate + 2 reduced [2Fe-2S]-[ferredoxin] + 2 H(+) [RHEA:24825]
  isopentenyl diphosphate + 2 oxidized [2Fe-2S]-[ferredoxin] + H2O = (2E)-4-hydroxy-3-methylbut-2-enyl diphosphate + 2 reduced [2Fe-2S]-[ferredoxin] + 2 H(+) [RHEA:24488]
